MapMan bin: Lipid metabolism > glycerolipid biosynthesis > triacylglycerol > acyl-CoA:diacylglycerol acyltransferase activities > acyl-CoA:diacylglycerol acyltransferase (DGAT1)
Species: Solanum lycopersicum
Database: MapMan bin assignment (PLAZA 5.0)
Identifier: 5.2.3.1.1
Parent bin: Lipid metabolism > glycerolipid biosynthesis > triacylglycerol > acyl-CoA:diacylglycerol acyltransferase activities

Genes assigned to this bin (2):
- LOC101245821 (diacylglycerol O-acyltransferase 1)
- LOC101264840 (diacylglycerol O-acyltransferase 1A)
